Pathway: Steroid degradation - Pseudoalteromonas agarivorans
KEGG pathway paga00984
Organism: Pseudoalteromonas agarivorans (Prokaryotes > Bacteria > other Gammaproteobacteria > Pseudoalteromonas)
Projected from a reference pathway through KEGG orthologs, so not all of it need apply to this organism.
Class: Metabolism > Xenobiotics biodegradation and metabolism

## Reactions
3-[(3aS,4S,5R,7aS)-5-Hydroxy-7a-methyl-1-oxooctahydro-1H-inden-4-yl]-3-oxopropanoyl-CoA => Acetyl-CoA + (3aS,4S,5R,7aS)-5-Hydroxy-7a-methyl-1-oxooctahydro-1H-indene-4-carboxyl-CoA. 3-[(3aS,4S,5R,7aS)-5-Hydroxy-7a-methyl-1-oxooctahydro-1H-inden-4-yl]-3-oxopropanoyl-CoA + CoA <=> (3aS,4S,5R,7aS)-5-Hydroxy-7a-methyl-1-oxooctahydro-1H-indene-4-carboxyl-CoA + Acetyl-CoA (R13479, EC 2.3.1.16). Catalysed by acetyl-CoA acyltransferase: fadA (PAGA_a0014), fadA (PAGA_a2660).
9-Carboxy-6-methyl-3,7-dioxononanoyl-CoA => Acetyl-CoA + 7-Carboxy-4-methyl-5-oxoheptanoyl-CoA. 9-Carboxy-6-methyl-3,7-dioxononanoyl-CoA + CoA <=> 7-Carboxy-4-methyl-5-oxoheptanoyl-CoA + Acetyl-CoA (R13483, EC 2.3.1.16). Catalysed by acetyl-CoA acyltransferase: fadA.
3,24-Dioxocholest-4-en-26-oyl-CoA => Propanoyl-CoA + 3-Oxochol-4-en-24-oyl-CoA. 3,24-Dioxocholest-4-en-26-oyl-CoA + CoA <=> 3-Oxochol-4-en-24-oyl-CoA + Propanoyl-CoA (R13467, EC 2.3.1.16). Catalysed by acetyl-CoA acyltransferase: fadA.
3,22-Dioxochol-4-en-24-oyl-CoA => Acetyl-CoA + 3-Oxopregnene-20-carboxyl-CoA. 3,22-Dioxochol-4-en-24-oyl-CoA + CoA <=> 3-Oxopregnene-20-carboxyl-CoA + Acetyl-CoA (R13471, EC 2.3.1.16). Catalysed by acetyl-CoA acyltransferase: fadA.
